Cell wall organisation > hemicellulose > xyloglucan > modification and degradation > alpha-L-fucosidase (FXG)
Magnolia biondii, MapMan bin assignment (PLAZA 5.0)

Identifier: 21.2.1.2.7
Parent bin: Cell wall organisation > hemicellulose > xyloglucan > modification and degradation

Genes assigned to this bin (4):
- MBI06_g04694_MAGBIO
- MBI14_g03937_MAGBIO
- MBI14_g36926_MAGBIO
- MBI14_g31658_MAGBIO
